Methylglyoxal Metabolism in Nocardiopsis dassonvillei subsp dassonvillei DSM 43111
Subsystem of EMBL GEMs Nocardiopsis dassonvillei subsp dassonvillei DSM 43111, a genome-scale metabolic model of Nocardiopsis dassonvillei subsp dassonvillei DSM 43111. It holds 4 reactions and 6 genes.
The model file names no subsystems; reactions are grouped by the subsystem or pathway that their identifiers have in BiGG, VMH, KEGG or MetaCyc, so a group may be only a fragment of its pathway.

1. Hydroxyacylglutathione hydrolase, EC 3.1.2.6
   H2O + (R)-S-Lactoylglutathione -> Reduced glutathione + H+ + D-Lactate  (cytosol)
   Genes: ACSUPP_RS27275 or ACSUPP_RS23835

2. Methylglyoxal synthase, EC 4.2.3.3
   Dihydroxyacetone phosphate -> Methylglyoxal + Phosphate  (cytosol)
   Genes: ACSUPP_RS17540 (can also be spontaneous)

3. Aldose reductase (methylglyoxal), EC 1.1.1.-
   H+ + Methylglyoxal + NADPH -> Acetol + NADP+  (cytosol)
   Genes: mgrA or WP_013154542.1

4. D-Lactaldehyde:NAD+ 1-oxidoreductase, EC 1.1.1.79
   H+ + Methylglyoxal + NADH -> D-Lactaldehyde + NAD+  (cytosol)
   Genes: ACSUPP_RS23695

Genes: mgrA, WP_013154542.1, ACSUPP_RS27275, ACSUPP_RS23835, ACSUPP_RS23695, ACSUPP_RS17540